D-serine degradation

Organism: Camellia sinensis
Source: TeaCyc enzyme list, placed on PMN pathways by enzyme name (computationally predicted pathway/genome database)

Identifier: PWY0-1535
Pathway class: D-Amino Acid Degradation
Part of: D-serine metabolism
Linked pathways: D-serine -> serine racemization
Evidence in the reference record: experimental

Reaction steps:
1. D-serine => 2-aminoprop-2-enoate + H2O (RXN-15581)
   no enzyme is linked to this step in the database
2. 2-aminoprop-2-enoate => 2-iminopropanoate (RXN-15124; spontaneous)
3. 2-iminopropanoate + H2O => pyruvate + ammonium (EC 3.5.99.10; RXN-15127; spontaneous)
   enzyme: 2-iminopropanoate deaminase, encoded by CSS0021043, CSS0032620

Genes (2): CSS0021043, CSS0032620
